Transport, Outer Membrane in Pseudarcicella hirudinis E92 LMG 26720 CCM 7988
Subsystem of EMBL GEMs Pseudarcicella hirudinis E92 LMG 26720 CCM 7988, a genome-scale metabolic model of Pseudarcicella hirudinis E92 LMG 26720 CCM 7988. It holds 19 reactions and 8 genes.
The model file names no subsystems; reactions are grouped by the subsystem or pathway that their identifiers have in BiGG, VMH, KEGG or MetaCyc, so a group may be only a fragment of its pathway.

- 3,4-Dihydroxybenzoate [extracellular space] ⇌ 3,4-Dihydroxybenzoate [periplasm]. 3,4DHBZt2, encoded by WP_092016043.1.
- 3-Oxoadipate [extracellular space] ⇌ 3-Oxoadipate [periplasm]. 3OXOADPt LPAREN ex RPAREN, no gene assigned.
- 4-Hydroxybenzaldehyde [extracellular space] ⇌ 4-Hydroxybenzaldehyde [periplasm]. 4-hydroxybenzaldehyde transport via diffusion (extracellular to periplasm), encoded by WP_092015914.1 or WP_092018046.1.
- 4-Hydroxybenzoate [extracellular space] ⇌ 4-Hydroxybenzoate [periplasm]. 4-Hydroxybenzoate transport (extracellular), encoded by WP_092015914.1 or WP_092018046.1.
- Arsenate [extracellular space] ⇌ Arsenate [periplasm]. Arsenate transporter (extracellular to periplasm), encoded by WP_092015914.1 or WP_092018046.1.
- Benzoate [extracellular space] ⇌ Benzoate [periplasm]. Benzoate transport via diffusion (extracellular to periplasm), encoded by WP_092015914.1 or WP_092018046.1.
- Choline sulfate [extracellular space] ⇌ Choline sulfate [periplasm]. CHOLS LPAREN ex RPAREN, encoded by WP_092018611.1.
- Fe-enterobactin [extracellular space] + H+ [periplasm] → H+ [cytosol] + Fe-enterobactin [periplasm]. Fe-enterobactin transport via ton system (extracellular), no gene assigned.
- Guanine [extracellular space] ⇌ Guanine [periplasm]. Guanine transport via diffusion (extracellular to periplasm), encoded by WP_092015914.1 or WP_092018046.1.
- Hexadecanoate (n-C16:0) [extracellular space] → Hexadecanoate (n-C16:0) [periplasm]. Hexadecanoate transport via facilitated irreversible diffusion (extracellular to periplasm), no gene assigned.
- 4-Hydroxyphenylacetate [extracellular space] ⇌ 4-Hydroxyphenylacetate [periplasm]. 4-hydroxyphenylacetate transport via diffusion (extracellular to periplasm), encoded by WP_092017368.1.
- KDO(2)-lipid IV(A) [periplasm] → KDO(2)-lipid IV(A) [extracellular space]. KDO(2)-lipid IV A transport via vector (periplasm to extracellular), no gene assigned.
- Oxalate [extracellular space] ⇌ Oxalate [periplasm]. Oxalate:Formate antiporter (extracellular to periplasm), encoded by WP_092015914.1 or WP_092018046.1.
- Toluene [extracellular space] ⇌ Toluene [periplasm]. Toluene  outer membrane porin transport, encoded by WP_092015914.1 or WP_092018046.1.
- Tetradecanoate (n-C14:0) [extracellular space] → Tetradecanoate (n-C14:0) [periplasm]. Tetradecanoate transport via facilitated irreversible diffusion (extracellular to periplasm), no gene assigned.
- Novobiocin [extracellular space] ⇌ Novobiocin [periplasm]. Novobiocin transport via diffusion (extracellular to periplasm), spontaneous (no gene).
- H+ [periplasm] + Novobiocin [periplasm] → H+ [cytosol] + Novobiocin [extracellular space]. Novobiocin transport via TolC system, encoded by WP_092010286.1 and WP_092010317.1 and WP_092016350.1.
- Rifampin [extracellular space] ⇌ Rifampin [periplasm]. Rifampin transport via diffusion (extracellular to periplasm), spontaneous (no gene).
- H+ [periplasm] + Rifampin [periplasm] → H+ [cytosol] + Rifampin [extracellular space]. Rifampin transport via TolC system, encoded by WP_092010286.1 and WP_092010317.1 and WP_092016350.1.